S-adenosyl-L-methionine biosynthesis in Algoriphagus sanaruensis

Class: Amino-acid biosynthesis. Proteins placed by automatic annotation (unreviewed entries).

Sub-pathway: S-adenosyl-L-methionine from L-methionine
Step 1 of 1: methionine adenosyltransferase (EC 2.5.1.6). Genes: metK (AO498_01235, A0A142EIP0)
  L-methionine + ATP + H2O = S-adenosyl-L-methionine + phosphate + diphosphate [RHEA:21080]
